One subsystem of Path2Models BMID000000142685, a genome-scale metabolic model of Exiguobacterium antarcticum (strain B7): 8 reactions and 6 genes.
The model assigns no subsystems; reactions are grouped by the KEGG pathway of their KEGG reaction, so a group may be only a fragment of its pathway. Arrows are two-way because the pipeline did not curate directions.

reaction | equation | compartment | EC | gene rule | PMID
5,10-Methylenetetrahydrofolate:glycine hydroxymethyltransferase | (6R)-5,10-methylenetetrahydrofolate + H2O + glycine <=> L-serine + (6S)-5,6,7,8-tetrahydrofolate | intracellular | 2.1.2.1 | Eab7_2501 or Eab7_0858 | -
RXN-5341.c | H2O + linamarin <=> beta-D-glucose + 2-hydroxy-2-methylpropanenitrile | intracellular | 3.2.1.21 | Eab7_0297 or Eab7_2821 | -
RXN-9674.c | beta-D-glucose + (2R)-2-hydroxy-2-methylbutanenitrile <=> lotaustralin + H2O | intracellular | 3.2.1.21 | Eab7_0297 or Eab7_2821 | -
RXN-9588.c | H2O + dhurrin <=> beta-D-glucose + (S)-4-hydroxymandelonitrile | intracellular | 3.2.1.-, 3.2.1.21 | Eab7_0297 or Eab7_2821 | -
amygdalin beta-glucosidase | H2O + (R)-amygdalin <=> (R)-prunasin + D-glucopyranose | intracellular | 3.2.1.117, 3.2.1.21 | Eab7_0297 or Eab7_2821 | -
(R)-Prunasin beta-D-glucohydrolase | H2O + (R)-prunasin <=> mandelonitrile + D-glucopyranose | intracellular | 3.2.1.118, 3.2.1.21 | Eab7_0297 or Eab7_2821 | -
L-aspartate:ammonia ligase (AMP-forming) | H(+) + diphosphate(3-) + AMP + L-asparagine zwitterion <=> NH4(+) + ATP + L-aspartate(1-) | intracellular | 6.3.1.1, 6.3.5.4 | Eab7_0556 or Eab7_1661 | -
L-Asparagine amidohydrolase | NH4(+) + L-aspartate(1-) <=> L-asparagine zwitterion + H2O | intracellular | 3.5.1.1, 3.5.1.38, 3.5.5.4 | Eab7_1661 or Eab7_0556 | -

Subsystem: Cyanoamino acid metabolism